# ATP-dependent chromatin remodeling - Setaria italica (foxtail millet)
KEGG pathway sita03082
Organism: Setaria italica (foxtail millet) (Eukaryotes > Plants > Monocots > Grass family)
The steps and any description are KEGG's general ones. This genome's genes are matched to them by orthology.
Class: Genetic Information Processing > Chromosome

[Genes]
- 101759212: probable chromatin-remodeling complex ATPase chain [K11654; EC 5.6.2.-]
- 101760620: DNA polymerase epsilon subunit 3 [K02326; EC 2.7.7.7]
- 101786259: histone-binding protein MSI1 [K10752]
- 101782310: WD-40 repeat-containing protein MSI4 [K10752]
- 101756748: histone-binding protein MSI1 homolog [K10752]
- 101784172: CHD3-type chromatin-remodeling factor PICKLE [K11643; EC 5.6.2.-]
- 101757339: CHD3-type chromatin-remodeling factor PICKLE [K11643; EC 5.6.2.-]
- 101756624: histone deacetylase 1 [K06067; EC 3.5.1.98]
- 101774753: probable histone deacetylase 19 [K06067; EC 3.5.1.98]
- 101754782: histone deacetylase 6 isoform X1 [K06067; EC 3.5.1.98]
- 101754656: histone deacetylase 9 isoform X1 [K06067; EC 3.5.1.98]
- 101753871: ATP-dependent helicase BRM isoform X1 [K11647; EC 5.6.2.-]
- 101753457: LOW QUALITY PROTEIN: ATP-dependent helicase BRM [K11647; EC 5.6.2.-]
- 101772645: chromatin structure-remodeling complex protein BSH [K11648]
- 101753541: SWI/SNF complex subunit SWI3B [K11649]
- 101779342: SWI/SNF complex subunit SWI3D isoform X1 [K11649]
- 101759276: SWI/SNF complex subunit SWI3C [K11649]
- 101756555: SWI/SNF complex subunit SWI3A [K11649]
- 101779668: SWI/SNF complex subunit SWI3C [K11649]
- 101770817: SWI/SNF complex subunit SWI3D isoform X1 [K11649]
- 101752891: SWI/SNF complex component SNF12 homolog [K11650]
- 101759801: SWI/SNF complex component SNF12 homolog [K11650]
- 101785384: actin-related protein 4 [K11340]
- 101779144: bromodomain-containing protein 4B [K22184]
- 101781486: uncharacterized protein LOC101781486 [K22184]
- 101760973: uncharacterized protein LOC101760973 [K22184]
- 101779664: uncharacterized protein LOC101779664 [K22184]
- 101786715: DNA helicase INO80 [K11665; EC 5.6.2.-]
- 101765882: INO80 complex subunit C [K11667]
- 101765225: uncharacterized protein LOC101765225 [K11671]
- 101765186: ubiquitin carboxyl-terminal hydrolase 2 [K05610; EC 3.4.19.12]
- 101765285: ubiquitin carboxyl-terminal hydrolase 2 [K05610; EC 3.4.19.12]
- 101755326: ubiquitin carboxyl-terminal hydrolase 2 [K05610; EC 3.4.19.12]
- 101782313: ruvB-like protein 1 [K04499; EC 5.6.2.4]
- 101763866: ruvB-like 2 [K11338; EC 5.6.2.3]
- 101771808: ruvB-like 2 [K11338; EC 5.6.2.3]
- 101769767: actin-related protein 5 isoform X1 [K11672]
- 101752502: actin-related protein 9 [K11673]
- 101778166: protein PHOTOPERIOD-INDEPENDENT EARLY FLOWERING 1 isoform X4 [K11661; EC 5.6.2.-]
- 101777578: SWR1-complex protein 4 [K11324]
- 101764156: SWR1-complex protein 4 [K11324]
- 101774310: transcription initiation factor TFIID subunit 14b [K11341]
- 101775316: SWR1 complex subunit 2 [K11664]
- 101779834: probable histone H2A.4 [K11251]
- 101776056: probable histone H2AXb [K11251]
- 101768818: histone H2A [K11251]
- 101769640: histone H2A [K11251]
- 101755485: probable histone H2A.1 [K11251]
- 101755896: probable histone H2A.2 [K11251]
- 101757439: probable histone H2A variant 1 [K11251]
- 101753081: probable histone H2A variant 1 [K11251]
- 101783345: probable histone H2A variant 3 [K11251]
- 101771838: probable histone H2A variant 3 [K11251]
- 101769996: probable histone H2AXa [K11251]
- 101771744: histone H2A [K11251]
- 105913908: histone H2A [K11251]
- 101765107: probable histone H2A.5 [K11251]
- 101756113: actin-related protein 6 isoform X1 [K11662]
- 101764366: actin-related protein 6-like [K11662]
- 101775272: SWR1 complex subunit 6 [K11663]
- 101777792: transcription-associated protein 1 [K08874]
- 101781380: protein MRG1 isoform X1 [K11339]
- 101776678: uncharacterized protein LOC101776678 [K11322]
- 101785565: enhancer of polycomb-like protein 1 [K11322]
- 101756945: chromatin modification-related protein MEAF6 [K11344]
